# Protein processing in endoplasmic reticulum - Streptomyces mirabilis
KEGG pathway smib04141
Organism: Streptomyces mirabilis (Prokaryotes > Bacteria > Actinomycetota > Streptomyces)
Genes are placed on KEGG's reference pathway by orthology. The organism may not use every step.
Only part of this genome's gene assignments is listed here.
Class: Genetic Information Processing > Folding, sorting and degradation

Genes:
* SMIR_09625: molecular chaperone HtpG [K04079]
* SMIR_22190: transitional endoplasmic reticulum ATPase [K13525]
* SMIR_40170: HSP20 family protein [K13993]
